MapMan bin: Photosynthesis > photophosphorylation > ATP synthase complex > membrane CF0 subcomplex > subunit b
Species: Populus trichocarpa
Database: MapMan bin assignment (PLAZA 5.0)
Identifier: 1.1.9.1.2
Parent bin: Photosynthesis > photophosphorylation > ATP synthase complex > membrane CF0 subcomplex

Genes assigned to this bin (1):
- LOC127904150 (ATP synthase subunit b, chloroplastic)
